Organism: Ellagibacter isourolithinifaciens. Proteins placed by automatic annotation (unreviewed entries).

Other members. Genes: F8C90_07770 (A0A6N6NQX3)

Pathway: tricarboxylic acid cycle (carbohydrate metabolism) in Ellagibacter isourolithinifaciens.
